Organism: Beutenbergia cavernae DSM 12333, genome GCF_000023105.1 (Actinomycetota); 2 of 2 orthologous groups of one pathway present.

- AdhE, Succinate-semialdehyde dehydrogenase (COG1012; EC 1.2.1.16): BCAV_RS01050 (WP_012725254.1, 477 aa), BCAV_RS01055 (WP_043347874.1, 304 aa), BCAV_RS03660 (WP_012725770.1, 501 aa), BCAV_RS03690 (WP_012725776.1, 490 aa), BCAV_RS03940 (WP_012725827.1, 502 aa), BCAV_RS04350 (WP_012725908.1, 503 aa), BCAV_RS09555 (WP_015882392.1, 525 aa), BCAV_RS14365 (WP_015883335.1, 1147 aa), BCAV_RS21050 (WP_015884658.1, 497 aa)
  (1) succinate semialdehyde + NADP(+) + H2O = succinate + NADPH + 2 H(+). (2) succinate semialdehyde + NAD(+) + H2O = succinate + NADH + 2 H(+)
- PutA, Proline dehydrogenase (COG0506; EC 1.5.5.2): BCAV_RS14365 (WP_015883335.1, 1147 aa)
  L-proline + a quinone = (S)-1-pyrroline-5-carboxylate + a quinol + H(+)

Pathway or system: Proline degradation.
